# Tryptophan metabolism - Companilactobacillus crustorum
KEGG pathway lct00380
Organism: Companilactobacillus crustorum (Prokaryotes > Bacteria > Bacilli > Companilactobacillus)
Projected from a reference pathway through KEGG orthologs, so not all of it need apply to this organism.
Class: Metabolism > Amino acid metabolism

## Reactions
3-Hydroxyanthranilate => Cinnavalininate. 2 3-Hydroxyanthranilate + 4 Oxygen <=> Cinnavalininate + 2 Superoxide + 2 Hydrogen peroxide + 2 H+ (R02670, EC 1.11.1.6). Catalysed by catalase: BI355_1419.
2-Oxoadipate => Glutaryl-CoA. 2-Oxoadipate + CoA + NAD+ <=> Glutaryl-CoA + CO2 + NADH + H+ (R01933, EC 1.2.1.-). Catalysed by dihydrolipoyl dehydrogenase: BI355_1263.
Acetoacetyl-CoA => Acetyl-CoA. 2 Acetyl-CoA <=> CoA + Acetoacetyl-CoA (R00238, EC 2.3.1.9). Catalysed by acetyl-CoA C-acetyltransferase: BI355_1683.
